Fructose and mannose metabolism - Clavibacter michiganensis subsp. michiganensis
KEGG pathway cmi00051
Organism: Clavibacter michiganensis subsp. michiganensis (Prokaryotes > Bacteria > Actinomycetota > Clavibacter)
Derived from the reference map by orthology, which does not show that the pathway is active here.
Class: Metabolism > Carbohydrate metabolism

[GDP-Man biosynthesis, Fru-6P => GDP-Man (module M01000, complete in this genome)]
(1) D-Fructose 6-phosphate <=> D-Mannose 6-phosphate. D-Mannose 6-phosphate <=> D-Fructose 6-phosphate (R00772, EC 5.3.1.8). Catalysed by mannose-6-phosphate isomerase: manA (CMM_1027).
(2) D-Mannose 6-phosphate <=> D-Mannose 1-phosphate (R01818, EC 5.4.2.8). Catalysed by phosphomannomutase: manB (CMM_0988), CMM_1034.
(3) D-Mannose 1-phosphate => GDP-mannose. GTP + D-Mannose 1-phosphate <=> Diphosphate + GDP-mannose (R00885, EC 2.7.7.13). Catalysed by mannose-1-phosphate guanylyltransferase: manC (CMM_0974).

[GDP-L-Fuc biosynthesis, GDP-Man => GDP-L-Fuc (module M01016, complete in this genome)]
(1) GDP-mannose => GDP-4-dehydro-6-deoxy-D-mannose. GDP-mannose <=> GDP-4-dehydro-6-deoxy-D-mannose + H2O (R00888, EC 4.2.1.47). Catalysed by GDPmannose 4,6-dehydratase: gmdA (CMM_1600).
(2) GDP-4-dehydro-6-deoxy-D-mannose => GDP-L-fucose. GDP-L-fucose + NADP+ <=> GDP-4-dehydro-6-deoxy-D-mannose + NADPH + H+ (R05692, EC 1.1.1.271). Catalysed by GDP-L-fucose synthase: fclA (CMM_1599).

[Further reactions]
- D-Fructose => D-Fructose 6-phosphate. ATP + D-Fructose <=> ADP + D-Fructose 6-phosphate (R00760, EC 2.7.1.4). Catalysed by fructokinase: CMM_2840.
- D-Fructose 6-phosphate => D-Fructose 1,6-bisphosphate. ATP + D-Fructose 6-phosphate <=> ADP + D-Fructose 1,6-bisphosphate (R00756, EC 2.7.1.11). Catalysed by ATP-dependent phosphofructokinase / diphosphate-dependent phosphofructokinase: pfkA (CMM_0604).
- D-Fructose 1,6-bisphosphate => D-Fructose 6-phosphate. D-Fructose 1,6-bisphosphate + H2O <=> D-Fructose 6-phosphate + Orthophosphate (R00762, EC 3.1.3.11). Catalysed by fructose-1,6-bisphosphatase II: glpX (CMM_2735).
- D-Fructose 6-phosphate <=> D-Fructose 1,6-bisphosphate. Diphosphate + D-Fructose 6-phosphate <=> Orthophosphate + D-Fructose 1,6-bisphosphate (R00764, EC 2.7.1.90). Catalysed by ATP-dependent phosphofructokinase / diphosphate-dependent phosphofructokinase: pfkA.
- D-Fructose 1,6-bisphosphate <=> D-Glyceraldehyde 3-phosphate. D-Fructose 1,6-bisphosphate <=> Glycerone phosphate + D-Glyceraldehyde 3-phosphate (R01068, EC 4.1.2.13). Catalysed by fructose-bisphosphate aldolase, class II: fbaA (CMM_2226).
- D-Glyceraldehyde 3-phosphate <=> Glycerone phosphate (R01015, EC 5.3.1.1). Catalysed by triosephosphate isomerase (TIM): tpiB (CMM_0786), tpiA (CMM_1742).
- D-Fructose 1-phosphate <=> Glycerone phosphate + D-Glyceraldehyde (R02568, EC 4.1.2.13). Catalysed by fructose-bisphosphate aldolase, class II: fbaA.
- D-Fructose 1-phosphate => D-Fructose 1,6-bisphosphate. ATP + D-Fructose 1-phosphate <=> ADP + D-Fructose 1,6-bisphosphate (R13203, EC 2.7.1.56). Catalysed by 1-phosphofructokinase: fruK (CMM_1503).
- D-Fructose => D-Fructose 1-phosphate. Protein N(pi)-phospho-L-histidine + D-Fructose <=> Protein histidine + D-Fructose 1-phosphate (R03232, EC 2.7.1.202). Catalysed by fructose PTS system EIIA component: fruA (CMM_1504).
- alpha-D-Glucose <=> D-Fructose (R00878, EC 5.3.1.5). Catalysed by xylose isomerase: xylA (CMM_0882).
- D-Sorbitol => alpha-D-Glucose. D-Sorbitol + Oxygen <=> alpha-D-Glucose + Hydrogen peroxide (R11620, EC 1.1.3.41). Catalysed by alditol oxidase: CMM_2110.
- D-Allose 6-phosphate <=> D-Allulose 6-phosphate (R09030, EC 5.3.1.6). Catalysed by ribose 5-phosphate isomerase B: rpiB (CMM_0787), rpiA (CMM_1459).
- D-Mannitol 1-phosphate <=> D-Fructose 6-phosphate. D-Mannitol 1-phosphate + NAD+ <=> D-Fructose 6-phosphate + NADH + H+ (R00758, EC 1.1.1.17). Catalysed by mannitol-1-phosphate 5-dehydrogenase: mtlD (CMM_2589).
- D-Mannitol 1-phosphate <=> Mannitol. D-Mannitol 1-phosphate + H2O <=> Mannitol + Orthophosphate (R02167, EC 3.1.3.22). Catalysed by mannitol-1-/sugar-/sorbitol-6-phosphatase: CMM_0223.
- Mannitol => D-Mannitol 1-phosphate. Protein N(pi)-phospho-L-histidine + Mannitol <=> Protein histidine + D-Mannitol 1-phosphate (R02704, EC 2.7.1.197). Catalysed by mannitol PTS system EIIA component: CMM_1754, mtlF (CMM_2590); mannitol PTS system EIICBA or EIICB component: mtlA (CMM_2591).

[Modules complete in this genome]
- GDP-L-Fuc biosynthesis, GDP-Man => GDP-L-Fuc (M01016)
- GDP-Man biosynthesis, Fru-6P => GDP-Man (M01000)
